Hepatocellular carcinoma - Eumetopias jubatus (Steller sea lion)
KEGG pathway eju05225
Organism: Eumetopias jubatus (Steller sea lion) (Eukaryotes > Animals > Mammals > Carnivora)
Genes are placed on KEGG's reference pathway by orthology. The organism may not use every step.
Class: Human Diseases > Cancer: specific types

[Interactions and regulation (reference wiring, genes placed by orthology)]
  TGFA activates EGFR.
  EGFR activates SHC1 group (SHC1, SHC2, SHC3, SHC4) and PIK3CB group (PIK3CB, PIK3CA, PIK3CD, PIK3R3, PIK3R1, PIK3R2).
  EGFR indirectly activates PLCG1/PLCG2.
  SHC1 group activates GRB2.
  GRB2 activates SOS2/SOS1.
  SOS2/SOS1 activates HRAS/KRAS/NRAS.
  HRAS/KRAS/NRAS activates ARAF/BRAF/RAF1.
  ARAF/BRAF/RAF1 activates MAP2K1/MAP2K2 by phosphorylation.
  MAP2K1/MAP2K2 activates MAPK1/MAPK3 by phosphorylation.
  PLCG1/PLCG2 activates D-myo-Inositol 1,4,5-trisphosphate and Diacylglycerol.
  Diacylglycerol activates PRKCA group (PRKCA, PRKCB, PRKCG, 114202995 [PRKCB], 114202996 [PRKCB]).
  PRKCA group activates ELK1.
  PIK3CB group activates Phosphatidylinositol-3,4,5-trisphosphate.
  Phosphatidylinositol-3,4,5-trisphosphate activates AKT2 group (AKT2, AKT1, AKT3, 114203265 [AKT]).
  AKT2 group indirectly activates MTOR.
  AKT2 group inhibits BAD.
  BAD inhibits BCL2L1.
  MTOR activates RPS6KB1/RPS6KB2.
  Calcium cation activates PRKCA group.
  RB1 has lost its interaction with E2F1 group (E2F1, E2F2, E2F3, 114203528 [transcription factor E2F2]).
  IGF2 activates IGF1R.
  IGF1R activates SHC1 group and PIK3CB group.
  TERT activates DNA.
  PTEN/114210281 [PTEN] has lost its interaction with Phosphatidylinositol-3,4,5-trisphosphate.
  TP53 has lost its interaction with CDKN1A, GADD45A/GADD45G/GADD45B, BAX, BAK1, DDB2 and POLK.
  114218214 [CDKN2A] has lost its interaction with the complex of CDK4/CDK6 + CCND1.
  The complex of CDK4/CDK6 + CCND1 phosphorylates RB1.
  RB1 dissociates from E2F1 group.
  TGFB1/TGFB2/TGFB3 activates the complex of TGFBR1 + TGFBR2.
  The complex of TGFBR1 + TGFBR2 has lost its interaction with SMAD2/SMAD3.
  SMAD2/SMAD3 binds SMAD4.
  WNT1 group (WNT1, WNT2B, WNT2, WNT3, WNT3A, WNT4, WNT5A, WNT5B, WNT6, WNT7A, WNT7B, WNT8B, WNT8A, WNT9B, WNT9A, WNT10A, WNT10B, WNT11, WNT16) activates the complex of LRP5/LRP6 + FZD1 group (FZD1, FZD7, FZD2, FZD3, FZD4, FZD5, FZD8, FZD6, FZD10, FZD9).
  FZD1 group activates DVL3/DVL1/DVL2.
  DVL3/DVL1/DVL2 binds FRAT1/FRAT2.
  DVL3/DVL1/DVL2 inhibits GSK3B.
  Superoxide inhibits KEAP1.
  KEAP1 inhibits NFE2L2.
  Acrolein inhibits KEAP1.
  Hydroperoxyl radical inhibits KEAP1.
  4-Hydroxynonenal inhibits KEAP1.
  The complex of AXIN1/AXIN2 + APC/APC2 + GSK3B inhibits the complex of CSNK1A1/114207902 [CSNK1A] + CTNNB1 by phosphorylation.
  Hydrogen peroxide inhibits KEAP1.
  Nitric oxide inhibits KEAP1.
  CTNNB1 activates TCF7 group (TCF7, TCF7L1, TCF7L2, LEF1, 114202904 [TCF7L2]).
  TCF7 group induces expression of MYC and CCND1.
  Hydroxyl radical inhibits KEAP1.
  NFE2L2 induces expression of HMOX1, NQO1, GSTA4 group (GSTA4, GSTO2, GSTO1, GSTM4, MGST2, MGST3, MGST1, 114199599 [GST], 114201477 [GST], 114201494 [GST], 114202911 [GST], 114202914 [GST], 114203897 [GST], 114203946 [GST], 114203991 [GST], 114203999 [GST], 114204431 [GST], 114204465 [GST], 114204543 [GST], 114207940 [GST], 114220476 [GSTP], 114220477 [GSTP]) and TXNRD2/TXNRD3/TXNRD1.
  HGF activates MET.
  MET activates GRB2 and GAB1.
  GAB1 activates PIK3CB group.
  AKT2 group inhibits BAD by phosphorylation.
  The complex of ARID1B/ARID1A + ACTB/ACTG1 + PHF10/DPF1/DPF3 + ACTL6A/ACTL6B + SMARCD2/SMARCD3/SMARCD1 + SMARCE1 binds the complex of SMARCB1 + SMARCC1/SMARCC2 + SMARCA4/SMARCA2.
  The complex of SMARCB1 + SMARCC1/SMARCC2 + SMARCA4/SMARCA2 binds the complex of ARID2 + PBRM1 + SMARCE1 + ACTB/ACTG1 + ACTL6A/ACTL6B + SMARCD2/SMARCD3/SMARCD1 + PHF10/DPF1/DPF3.

[Genes]
  WNT2B (114208066): wingless-type MMTV integration site family, member 2 [K00182]
  WNT2 (114210673): wingless-type MMTV integration site family, member 2 [K00182]
  WNT3 (114196745): wingless-type MMTV integration site family, member 3 [K00312]
  WNT3A (114202639): wingless-type MMTV integration site family, member 3 [K00312]
  NQO1 (114201559): NAD(P)H dehydrogenase [quinone] 1 [K00355; EC 1.6.5.2]
  WNT4 (114199068): wingless-type MMTV integration site family, member 4 [K00408]
  WNT5A (114214665): wingless-type MMTV integration site family, member 5 [K00444]
  WNT5B (114222452): wingless-type MMTV integration site family, member 5 [K00444]
  WNT6 (114200140): wingless-type MMTV integration site family, member 6 [K00445]
  HMOX1 (114197513): heme oxygenase 1 [K00510; EC 1.14.14.18]
  WNT7A (114207813): wingless-type MMTV integration site family, member 7 [K00572]
  WNT7B (114218310): wingless-type MMTV integration site family, member 7 [K00572]
  WNT8B (114205431): wingless-type MMTV integration site family, member 8 [K00714]
  WNT8A (114209399): wingless-type MMTV integration site family, member 8 [K00714]
  114199599: glutathione S-transferase Mu 5-like isoform X1 [K00799; EC 2.5.1.18]
  114201477: glutathione S-transferase theta-3-like isoform X1 [K00799; EC 2.5.1.18]
  114201494: glutathione S-transferase theta-1 [K00799; EC 2.5.1.18]
  114202911: glutathione S-transferase Mu 3-like [K00799; EC 2.5.1.18]
  114202914: glutathione S-transferase Mu 3-like [K00799; EC 2.5.1.18]
  114203897: glutathione S-transferase theta-1-like [K00799; EC 2.5.1.18]
  114203946: glutathione S-transferase theta-2B-like [K00799; EC 2.5.1.18]
  114203991: glutathione S-transferase theta-1-like [K00799; EC 2.5.1.18]
  114203999: glutathione S-transferase theta-4-like [K00799; EC 2.5.1.18]
  GSTA4 (114204428): glutathione S-transferase A4 isoform X1 [K00799; EC 2.5.1.18]
  114204431: glutathione S-transferase alpha M14-like [K00799; EC 2.5.1.18]
  114204465: glutathione S-transferase A2 [K00799; EC 2.5.1.18]
  114204543: glutathione S-transferase-like [K00799; EC 2.5.1.18]
  GSTO2 (114205235): glutathione S-transferase omega-2 [K00799; EC 2.5.1.18]
  GSTO1 (114205236): glutathione S-transferase omega-1 [K00799; EC 2.5.1.18]
  114207940: glutathione S-transferase Mu 3 [K00799; EC 2.5.1.18]
  GSTM4 (114207995): LOW QUALITY PROTEIN: glutathione S-transferase Mu 4 [K00799; EC 2.5.1.18]
  MGST2 (114208145): microsomal glutathione S-transferase 2 isoform X1 [K00799; EC 2.5.1.18]
  MGST3 (114210475): microsomal glutathione S-transferase 3 [K00799; EC 2.5.1.18]
  MGST1 (114221671): microsomal glutathione S-transferase 1 [K00799; EC 2.5.1.18]
  PIK3CB (114205617): phosphatidylinositol 4,5-bisphosphate 3-kinase catalytic subunit beta isoform isoform X1 [K00922; EC 2.7.1.153]
  PIK3CA (114206954): phosphatidylinositol 4,5-bisphosphate 3-kinase catalytic subunit alpha isoform [K00922; EC 2.7.1.153]
  PIK3CD (114213130): phosphatidylinositol 4,5-bisphosphate 3-kinase catalytic subunit delta isoform isoform X1 [K00922; EC 2.7.1.153]
  WNT9B (114196719): wingless-type MMTV integration site family, member 9 [K01064]
  WNT9A (114202637): wingless-type MMTV integration site family, member 9 [K01064]
  PTEN (114210280): phosphatidylinositol 3,4,5-trisphosphate 3-phosphatase and dual-specificity protein phosphatase PTEN [K01110; EC 3.1.3.16, 3.1.3.48, 3.1.3.67]
  114210281: phosphatidylinositol 3,4,5-trisphosphate 3-phosphatase and dual-specificity protein phosphatase PTEN-like [K01110; EC 3.1.3.16, 3.1.3.48, 3.1.3.67]
  PLCG1 (114223136): 1-phosphatidylinositol 4,5-bisphosphate phosphodiesterase gamma-1 isoform X1 [K01116; EC 3.1.4.11]
  WNT10A (114200138): wingless-type MMTV integration site family, member 10 [K01357]
  WNT10B (114225848): wingless-type MMTV integration site family, member 10 [K01357]
  WNT11 (114218817): wingless-type MMTV integration site family, member 11 [K01384]
  WNT16 (114210567): wingless-type MMTV integration site family, member 16 [K01558]
  APC (114208628): adenomatous polyposis coli protein isoform X1 [K02085]
  APC2 (114226123): adenomatous polyposis coli protein 2 [K02085]
  CDK4 (114214999): cyclin-dependent kinase 4 [K02089; EC 2.7.11.22]
  CDK6 (114221423): cyclin-dependent kinase 6 [K02091; EC 2.7.11.22]
  CTNNB1 (114212343): catenin beta-1 [K02105]
  AXIN1 (114215556): axin-1 isoform X1 [K02157]
  BAD (114220328): bcl2-associated agonist of cell death [K02158]
  BAX (114199627): apoptosis regulator BAX isoform X1 [K02159]
  FZD2 (114200602): frizzled 2 [K02235]
  FZD3 (114217517): frizzled 3 [K02329]
  DVL3 (114207018): segment polarity protein dishevelled [K02353]
  DVL1 (114213366): segment polarity protein dishevelled [K02353]
  DVL2 (114225361): segment polarity protein dishevelled [K02353]
  FZD4 (114226598): frizzled-4 [K02354]
  FZD5 (114216001): frizzled 5/8 [K02375]
  FZD8 (114222430): frizzled 5/8 [K02375]
  FZD6 (114216070): frizzled 6 [K02376]
  FZD1 (114220805): frizzled 1/7 [K02432]
  FZD7 (114224354): frizzled 1/7 [K02432]
  TCF7 (114209512): transcription factor 7 isoform X1 [K02620]
  PIK3R3 (114224308): phosphatidylinositol 3-kinase regulatory subunit gamma [K02649]
  PIK3R1 (114224631): phosphatidylinositol 3-kinase regulatory subunit alpha isoform X1 [K02649]
  PIK3R2 (114226659): phosphatidylinositol 3-kinase regulatory subunit beta [K02649]
  PRKCA (114196710): protein kinase C alpha type [K02677; EC 2.7.11.13]
  HRAS (114201560): GTPase HRas isoform X1 [K02833]
  FZD10 (114197812): frizzled-10 [K02842]
  FZD9 (114214284): frizzled-9 [K02842]
  LRP5 (114220423): LOW QUALITY PROTEIN: low-density lipoprotein receptor-related protein 5-like protein [K03068]
  LRP6 (114221735): low-density lipoprotein receptor-related protein 6 [K03068]
  FRAT1 (114205207): frequently rearranged in advanced T-cell lymphomas 1 [K03069]
  GSK3B (114214730): glycogen synthase kinase-3 beta isoform X1 [K03083; EC 2.7.11.26]
  FRAT2 (114205206): frequently rearranged in advanced T-cell lymphomas 2 [K03096]
  SOS2 (114211897): son of sevenless homolog 2 [K03099]
  SOS1 (114219700): son of sevenless homolog 1 isoform X1 [K03099]
  WNT1 (114225695): wingless-type MMTV integration site family, member 1 [K03209]
  POLK (114217663): DNA polymerase kappa [K03511; EC 2.7.7.7]
  EGFR (114213645): epidermal growth factor receptor isoform X1 [K04361; EC 2.7.10.1]
  GRB2 (114216301): growth factor receptor-bound protein 2 [K04364]
  BRAF (114211580): serine/threonine-protein kinase B-raf isoform X1 [K04365; EC 2.7.11.1]
  RAF1 (114207692): RAF proto-oncogene serine/threonine-protein kinase isoform X1 [K04366; EC 2.7.11.1]
  MAP2K1 (114206298): dual specificity mitogen-activated protein kinase kinase 1 [K04368; EC 2.7.12.2]
  MAP2K2 (114226331): dual specificity mitogen-activated protein kinase kinase 2 [K04369; EC 2.7.12.2]
  MAPK1 (114202353): mitogen-activated protein kinase 1 [K04371; EC 2.7.11.24]
  MAPK3 (114214409): mitogen-activated protein kinase 3 [K04371; EC 2.7.11.24]
  ELK1 (114216805): ETS domain-containing protein Elk-1 isoform X1 [K04375]
  MYC (114211166): myc proto-oncogene protein isoform X1 [K04377]
  AXIN2 (114216129): axin 2 [K04385]
  TGFBR2 (114212271): TGF-beta receptor type-2 isoform X1 [K04388; EC 2.7.11.30]
  GADD45A (114208474): growth arrest and DNA damage-inducible protein GADD45 alpha [K04402]
  GADD45G (114219801): growth arrest and DNA damage-inducible protein GADD45 gamma [K04402]
  GADD45B (114226210): growth arrest and DNA damage-inducible protein GADD45 beta [K04402]
  TP53 (114225325): cellular tumor antigen p53 isoform X1 [K04451]
  114203265: RAC-beta serine/threonine-protein kinase [K04456; EC 2.7.11.1]
  AKT2 (114203268): RAC-beta serine/threonine-protein kinase [K04456; EC 2.7.11.1]
  AKT1 (114206518): RAC-alpha serine/threonine-protein kinase isoform X1 [K04456; EC 2.7.11.1]
  AKT3 (114215523): RAC-gamma serine/threonine-protein kinase isoform X1 [K04456; EC 2.7.11.1]
  TCF7L1 (114223462): transcription factor 7-like 1 [K04490]
  TCF7L2 (114202903): transcription factor 7-like 2 isoform X1 [K04491]
  114202904: transcription factor 7-like 2 isoform X1 [K04491]
  LEF1 (114222653): lymphoid enhancer-binding factor 1 isoform X1 [K04492]
  SMAD2 (114204964): mothers against decapentaplegic homolog 2 isoform X1 [K04500]
  SMAD4 (114204951): mothers against decapentaplegic homolog 4 isoform X1 [K04501]
  CCND1 (114220310): G1/S-specific cyclin-D1 [K04503]
  BCL2L1 (114220677): bcl-2-like protein 1 isoform X1 [K04570]
  TGFBR1 (114213480): TGF-beta receptor type-1 isoform X1 [K04674; EC 2.7.11.30]
  RPS6KB1 (114213794): ribosomal protein S6 kinase beta-1 [K04688; EC 2.7.11.1]
  RPS6KB2 (114220439): ribosomal protein S6 kinase beta-2 isoform X1 [K04688; EC 2.7.11.1]
  IGF1R (114223793): insulin-like growth factor 1 receptor [K05087; EC 2.7.10.1]
  MET (114210625): hepatocyte growth factor receptor [K05099; EC 2.7.10.1]
  HGF (114221299): hepatocyte growth factor isoform X1 [K05460]
  NFE2L2 (114223305): nuclear factor erythroid 2-related factor 2 [K05638]
  ACTB (114197483): actin, cytoplasmic 1 [K05692]
  ACTG1 (114216053): actin, cytoplasmic 2 [K05692]
  PLCG2 (114202334): 1-phosphatidylinositol 4,5-bisphosphate phosphodiesterase gamma-2 isoform X1 [K05859; EC 3.1.4.11]
  SHC1 (114198628): SHC-transforming protein 1 isoform X1 [K06279]
  RB1 (114210238): retinoblastoma-associated protein [K06618]
  E2F3 (114212498): transcription factor E2F3 isoform X1 [K06620]
  114218214: tumor suppressor ARF-like isoform X1 [K06621]
  CDKN1A (114222230): cyclin-dependent kinase inhibitor 1 [K06625]
  MTOR (114213180): serine/threonine-protein kinase mTOR isoform X1 [K07203; EC 2.7.11.1]
  KRAS (114216565): GTPase KRas isoform X1 [K07827]
  NRAS (114207931): GTPase NRas [K07828]
  TGFA (114218919): protransforming growth factor alpha isoform X1 [K08774]
  ARAF (114216801): serine/threonine-protein kinase A-Raf [K08845; EC 2.7.11.1]
  114207902: casein kinase I [K08957; EC 2.7.11.1]
  CSNK1A1 (114211848): casein kinase I isoform X1 [K08957; EC 2.7.11.1]
  E2F2 (114203527): transcription factor E2F2-like [K09389]
  114203528: transcription factor E2F2-like isoform X1 [K09389]
  GAB1 (114208214): GRB2-associated-binding protein 1 [K09593]
  DDB2 (114215282): DNA damage-binding protein 2 [K10140]
  KEAP1 (114197721): kelch-like ECH-associated protein 1 [K10456]
  TERT (114198556): telomerase reverse transcriptase isoform X1 [K11126; EC 2.7.7.49]
  ACTL6A (114206933): actin-like protein 6A [K11340]
  SMARCA4 (114197805): SWI/SNF-related matrix-associated actin-dependent regulator of chromatin subfamily A member 2/4 [K11647; EC 5.6.2.-]
  SMARCA2 (114219730): SWI/SNF-related matrix-associated actin-dependent regulator of chromatin subfamily A member 2/4 [K11647; EC 5.6.2.-]
  SMARCB1 (114202339): SWI\/SNF-related matrix-associated actin-dependent regulator of chromatin subfamily B member 1 isoform X1 [K11648]
  SMARCC1 (114202608): SWI/SNF-related matrix-associated actin-dependent regulator of chromatin subfamily C [K11649]
  SMARCC2 (114214953): SWI/SNF-related matrix-associated actin-dependent regulator of chromatin subfamily C [K11649]
  SMARCD2 (114196703): SWI/SNF-related matrix-associated actin-dependent regulator of chromatin subfamily D [K11650]
  SMARCD3 (114198004): SWI/SNF-related matrix-associated actin-dependent regulator of chromatin subfamily D [K11650]
  SMARCD1 (114225696): SWI/SNF-related matrix-associated actin-dependent regulator of chromatin subfamily D [K11650]
  SMARCE1 (114198429): SWI/SNF-related matrix-associated actin-dependent regulator of chromatin subfamily E member 1 [K11651]
  ACTL6B (114214558): actin-like protein 6B [K11652]
  ARID1B (114209277): AT-rich interactive domain-containing protein 1 [K11653]
  ARID1A (114217121): AT-rich interactive domain-containing protein 1 [K11653]
  PBRM1 (114225031): protein polybromo-1 [K11757]
  ARID2 (114224098): AT-rich interactive domain-containing protein 2 [K11765]
  TGFB1 (114202548): transforming growth factor beta-1 proprotein isoform X1 [K13375]
  TGFB2 (114210508): transforming growth factor beta-2 proprotein isoform X1 [K13376]
  TGFB3 (114207516): transforming growth factor beta-3 proprotein isoform X1 [K13377]
  IGF2 (114220405): insulin-like growth factor II isoform X1 [K13769]
  BAK1 (114222181): bcl-2 homologous antagonist/killer [K14021]
  SHC2 (114226321): SHC-transforming protein 2 [K17447]
  SHC3 (114219804): SHC-transforming protein 3 [K17448]
  SHC4 (114206514): SHC-transforming protein 4 [K17449]
  E2F1 (114220748): transcription factor E2F1 [K17454]
  PRKCB (114198767): protein kinase C beta type isoform X1 [K19662; EC 2.7.11.13]
  114202995: protein kinase C alpha type-like [K19662; EC 2.7.11.13]
  114202996: protein kinase C alpha type-like [K19662; EC 2.7.11.13]
  PRKCG (114201798): protein kinase C gamma type isoform X1 [K19663; EC 2.7.11.13]
  TXNRD2 (114201863): thioredoxin reductase 2, mitochondrial [K22182; EC 1.8.1.9]
  TXNRD3 (114207822): thioredoxin reductase 3 [K22182; EC 1.8.1.9]
  TXNRD1 (114222935): thioredoxin reductase 1, cytoplasmic isoform X1 [K22182; EC 1.8.1.9]
  PHF10 (114209256): BRG1-associated factor 45A [K22197]
  DPF1 (114198941): zinc finger protein neuro-d4/cer-d4 [K22198]
  DPF3 (114208425): zinc finger protein neuro-d4/cer-d4 [K22198]
  SMAD3 (114206573): mothers against decapentaplegic homolog 3 isoform X1 [K23605]
  114220476: glutathione S-transferase P [K23790; EC 2.5.1.18]
  114220477: glutathione S-transferase P-like isoform X1 [K23790; EC 2.5.1.18]
